One subsystem of EMBL GEMs Deinococcus hopiensis KR 140, a genome-scale metabolic model of Deinococcus hopiensis KR 140: 24 reactions and 17 genes.
The model file names no subsystems; reactions are grouped by the subsystem or pathway that their identifiers have in BiGG, VMH, KEGG or MetaCyc, so a group may be only a fragment of its pathway.

- Acetoacetate [extracellular space] + H+ [extracellular space] <-> Acetoacetate [cytosol] + H+ [cytosol]. Acetoacetate transport via proton symport, no gene assigned.
- Acetaldehyde [extracellular space] <-> Acetaldehyde [cytosol]. Acetaldehyde reversible transport, spontaneous (no gene).
- Benzoate [extracellular space] <-> Benzoate [cytosol]. Benzoate transport (diffusion), spontaneous (no gene).
- CO2 [extracellular space] <-> CO2 [cytosol]. CO2 transporter via diffusion, spontaneous (no gene).
- ATP [cytosol] + H2O [cytosol] + Meso-2,6-Diaminoheptanedioate [extracellular space] -> Meso-2,6-Diaminoheptanedioate [cytosol] + ADP [cytosol] + H+ [cytosol] + Phosphate [cytosol]. M-diaminopimelic acid ABC transport, no gene assigned.
- H+ [extracellular space] + D-Lactate [extracellular space] <-> H+ [cytosol] + D-Lactate [cytosol]. D lactate transport via proton symport, no gene assigned.
- ATP [cytosol] + H2O [cytosol] + Deoxyribose [extracellular space] -> ADP [cytosol] + H+ [cytosol] + Phosphate [cytosol] + Deoxyribose [cytosol]. Deoxyribose transport via ABC system, no gene assigned.
- Ethanolamine [extracellular space] <-> Ethanolamine [cytosol]. Ethanolamine transport via diffusion  extracellular, no gene assigned.
- D-Glucose [extracellular space] + H+ [extracellular space] -> D-Glucose [cytosol] + H+ [cytosol]. D-glucose transport in via proton symport, encoded by WP_084045227.1.
- D-Glyceraldehyde [extracellular space] <-> D-Glyceraldehyde [cytosol]. Glyceraldehyde facilitated diffusion, encoded by WP_084046680.1.
- Glycerol [cytosol] <-> Glycerol [extracellular space]. Glycerol transport via channel, encoded by WP_084046680.1.
- H2O [extracellular space] <-> H2O [cytosol]. H2O transport via diffusion, encoded by WP_084046680.1 or WP_084049186.1 (can also be spontaneous).
- Hydrogen sulfide [extracellular space] <-> Hydrogen sulfide [cytosol]. H2St, spontaneous (no gene).
- H+ [extracellular space] + Potassium [extracellular space] -> H+ [cytosol] + Potassium [cytosol]. Potassium reversible transport  via proton symport, encoded by WP_084045169.1 or WP_084049682.1 or WP_084051305.1 or (WP_084049681.1 and WP_084049682.1).
- ATP [cytosol] + H2O [cytosol] + Maltotetraose [extracellular space] -> ADP [cytosol] + H+ [cytosol] + Maltotetraose [cytosol] + Phosphate [cytosol]. Maltotetraose transport via ABC system (EC 3.6.3), encoded by WP_084045939.1 and WP_084049241.1 and WP_084049242.1.
- Sodium [cytosol] + H+ [extracellular space] -> H+ [cytosol] + Sodium [extracellular space]. Sodium proton antiporter  HNA is 11, encoded by WP_084048123.1.
- Ammonium [extracellular space] <-> Ammonium [cytosol]. Ammonia reversible transport, encoded by WP_084050313.1 or WP_084050318.1 (can also be spontaneous).
- Nitric oxide [extracellular space] <-> Nitric oxide [cytosol]. NO transport (diffusion), no gene assigned.
- O2 [extracellular space] <-> O2 [cytosol]. O2 transport  diffusion, spontaneous (no gene).
- H+ [extracellular space] + Phosphate [extracellular space] <-> H+ [cytosol] + Phosphate [cytosol]. Phosphate reversible transport via symport, encoded by WP_084049854.1.
- H+ [extracellular space] + (R)-Pantothenate [extracellular space] <-> H+ [cytosol] + (R)-Pantothenate [cytosol]. Pantothenate reversible transport via proton symport, encoded by WP_084049907.1.
- 2 Sodium [extracellular space] + Sulfate [extracellular space] -> 2 Sodium [cytosol] + Sulfate [cytosol]. SO4t4 2, encoded by WP_084048756.1.
- Spermidine [cytosol] + H+ [extracellular space] -> H+ [cytosol] + Spermidine [extracellular space]. Spermidine transport out via proton antiport, encoded by WP_084048653.1.
- Urea [extracellular space] <-> Urea [cytosol]. Urea transport via facilitate diffusion, encoded by WP_084046680.1.

Genes: WP_084045227.1, WP_084046680.1, WP_084049186.1, WP_084045169.1, WP_084049682.1, WP_084051305.1, WP_084049681.1, WP_084045939.1, WP_084049241.1, WP_084049242.1, WP_084048123.1, WP_084050313.1, WP_084050318.1, WP_084049854.1, WP_084049907.1, WP_084048756.1, WP_084048653.1

Subsystem: Transport, extracellular